(R)-pantothenate biosynthesis in Brockia lithotrophica

Class: Cofactor biosynthesis. Proteins placed by automatic annotation (unreviewed entries).

Sub-pathway: (R)-pantoate from 3-methyl-2-oxobutanoate
Step 1 of 2: 3-methyl-2-oxobutanoate hydroxymethyltransferase (EC 2.1.2.11). Genes: panB (C7438_0250, A0A660L3L7)
  (6R)-5,10-methylene-5,6,7,8-tetrahydrofolate + 3-methyl-2-oxobutanoate + H2O = 2-dehydropantoate + (6S)-5,6,7,8-tetrahydrofolate [RHEA:11824]

Sub-pathway: beta-alanine from L-aspartate
Step 1 of 1: aspartate 1-decarboxylase (EC 4.1.1.11). Genes: panD (C7438_0252, A0A660L9K3)
  L-aspartate + H(+) = beta-alanine + CO2 [RHEA:19497]

Sub-pathway: (R)-pantothenate from (R)-pantoate and beta-alanine
Step 1 of 1: pantoate--beta-alanine ligase (AMP-forming) (EC 6.3.2.1). Genes: panC (C7438_0251, A0A660L700)
  (R)-pantoate + beta-alanine + ATP = (R)-pantothenate + AMP + diphosphate + H(+) [RHEA:10912]
